Carbapenem biosynthesis - Enterococcus innesii
KEGG pathway eie00332
Organism: Enterococcus innesii (Prokaryotes > Bacteria > Bacilli > Enterococcus)
Projected from a reference pathway through KEGG orthologs, so not all of it need apply to this organism.
Class: Metabolism > Biosynthesis of other secondary metabolites

[Reactions]
  L-Glutamate => L-Glutamyl 5-phosphate. ATP + L-Glutamate <=> ADP + L-Glutamyl 5-phosphate (R00239, EC 2.7.2.11). Catalysed by glutamate 5-kinase: proB (ENLAB_18500).
  L-Glutamyl 5-phosphate => L-Glutamate 5-semialdehyde. L-Glutamate 5-semialdehyde + Orthophosphate + NADP+ <=> L-Glutamyl 5-phosphate + NADPH + H+ (R03313, EC 1.2.1.41). Catalysed by glutamate-5-semialdehyde dehydrogenase: proA (ENLAB_18490).
